MapMan bin: Cell wall organisation > pectin > rhamnogalacturonan II > biosynthesis > 2-keto-3-deoxymanno-octulosonic acid (KDO) biosynthesis > D-arabinose-5-phosphate isomerase
Species: Anthoceros agrestis
Database: MapMan bin assignment (PLAZA 5.0)
Identifier: 21.3.3.1.2.1
Parent bin: Cell wall organisation > pectin > rhamnogalacturonan II > biosynthesis > 2-keto-3-deoxymanno-octulosonic acid (KDO) biosynthesis

Genes assigned to this bin (4):
AagrBONN_evm.TU.Sc2ySwM_228.5394 AagrBONN_evm.TU.Sc2ySwM_228.5393 AagrBONN_evm.TU.Sc2ySwM_344.1200 AagrBONN_evm.TU.Sc2ySwM_344.3818
